Organism: Bifidobacterium stellenboschense. Proteins placed by automatic annotation (unreviewed entries).

Sub-pathway: GMP from XMP (L-Gln route)
Step 1 of 1: GMP synthase (glutamine-hydrolyzing) (EC 6.3.5.2). Genes: guaA (BSTEL_0447, A0A087DZT3)
  XMP + L-glutamine + ATP + H2O = GMP + L-glutamate + AMP + diphosphate + 2 H(+) [RHEA:11680]

Pathway: GMP biosynthesis (purine metabolism) in Bifidobacterium stellenboschense.
